# Vesicle trafficking > exocytic trafficking > Exocyst complex > component SEC6

Organism: Zea mays
Source: MapMan bin assignment (PLAZA 5.0)

Genes assigned to this bin (2):
- LOC103628856 (exocyst complex component SEC6)
- Zm00001eb194380

Identifier: 22.5.1.4
Parent bin: Vesicle trafficking > exocytic trafficking > Exocyst complex
